Organism: Propithecus coquereli. Proteins placed by automatic annotation (unreviewed entries).

Sub-pathway: dimethylallyl diphosphate from isopentenyl diphosphate
Step 1 of 1: isopentenyl-diphosphate Delta-isomerase (EC 5.3.3.2). Genes: ENSPCOG00000019393.1 (A0A2K6FMW9)
  isopentenyl diphosphate = dimethylallyl diphosphate [RHEA:23284]

Not placed at a step:
Other members. Genes: ENSPCOG00000023906.1 (A0A2K6GBC9)

Pathway: dimethylallyl diphosphate biosynthesis (isoprenoid biosynthesis) in Propithecus coquereli.
